A KEGG organism pathway
Organism: Paramormyrops kingsleyae (Eukaryotes > Animals > Fishes > other Teleostei)
The steps and any description are KEGG's general ones. This genome's genes are matched to them by orthology.

[Reaction sequence 1]
1) 3-Phospho-D-glycerate <=> 3-Phosphonooxypyruvate. 3-Phospho-D-glycerate + NAD+ <=> 3-Phosphonooxypyruvate + NADH + H+ (R01513, EC 1.1.1.95). Catalysed by D-3-phosphoglycerate dehydrogenase / 2-oxoglutarate reductase: phgdh (111840833).
2) 3-Phosphonooxypyruvate <=> O-Phospho-L-serine. O-Phospho-L-serine + 2-Oxoglutarate <=> 3-Phosphonooxypyruvate + L-Glutamate (R04173, EC 2.6.1.52). Catalysed by phosphoserine aminotransferase: psat1 (111839284).
3) O-Phospho-L-serine => L-Serine. O-Phospho-L-serine + H2O <=> L-Serine + Orthophosphate (R00582, EC 3.1.3.3). Catalysed by phosphoserine phosphatase: psph (111847176).

[Reaction sequence 2]
1) Choline => Betaine aldehyde. Choline + Acceptor <=> Betaine aldehyde + Reduced acceptor (R01025, EC 1.1.99.1). Catalysed by choline dehydrogenase: chdh (111833379).
2) Betaine aldehyde => Betaine. Betaine aldehyde + NAD+ + H2O <=> Betaine + NADH + 2 H+ (R02565, EC 1.2.1.8). Catalysed by aldehyde dehydrogenase family 7 member A1: aldh7a1 (111861025). Alternatively: Betaine aldehyde + NADP+ + H2O <=> Betaine + NADPH + 2 H+ (R02566, EC 1.2.1.8). Catalysed by aldehyde dehydrogenase family 7 member A1: aldh7a1.

[Reaction sequence 3]
1) Glycine + Lipoylprotein <=> [Protein]-S8-aminomethyldihydrolipoyllysine + CO2 (R03425, EC 1.4.4.2). Catalysed by glycine cleavage system P protein (glycine dehydrogenase): gldc (111838284).
2) [Protein]-S8-aminomethyldihydrolipoyllysine + Tetrahydrofolate <=> Dihydrolipoylprotein + 5,10-Methylenetetrahydrofolate + Ammonia (R04125, EC 2.1.2.10). Catalysed by glycine cleavage system T protein (aminomethyltransferase): amt (111848773).
3) Dihydrolipoylprotein => Lipoylprotein. Dihydrolipoylprotein + NAD+ <=> Lipoylprotein + NADH + H+ (R03815, EC 1.8.1.4). Catalysed by dihydrolipoyl dehydrogenase: dld (111857772).
4) From the substrate of step 2: Glycine + Tetrahydrofolate => Ammonia + 5,10-Methylenetetrahydrofolate. Glycine + Tetrahydrofolate + NAD+ <=> 5,10-Methylenetetrahydrofolate + Ammonia + CO2 + NADH + H+ (R01221, EC 1.4.1.27). Catalysed by glycine cleavage system P protein (glycine dehydrogenase): gldc; dihydrolipoyl dehydrogenase: dld; glycine cleavage system T protein (aminomethyltransferase): amt; glycine cleavage system H protein: gcshb (111833014), 111858169.

[Reaction sequence 4]
1) Betaine => N,N-Dimethylglycine. Betaine + L-Homocysteine <=> N,N-Dimethylglycine + L-Methionine (R02821, EC 2.1.1.5). Catalysed by betaine-homocysteine S-methyltransferase: bhmt (111849814), 111849880.
2) N,N-Dimethylglycine => Sarcosine. N,N-Dimethylglycine + Tetrahydrofolate + Electron-transferring flavoprotein <=> Sarcosine + 5,10-Methylenetetrahydrofolate + Reduced electron-transferring flavoprotein (R01565, EC 1.5.8.4). Catalysed by dimethylglycine dehydrogenase: dmgdh (111849812).
3) Sarcosine => Glycine. Sarcosine + Tetrahydrofolate + Electron-transferring flavoprotein <=> Glycine + 5,10-Methylenetetrahydrofolate + Reduced electron-transferring flavoprotein (R00611, EC 1.5.8.3). Catalysed by sarcosine dehydrogenase: sardh (111854167).

[Reaction sequence 5]
1) L-Serine + L-Homocysteine => L-Cystathionine. L-Serine + L-Homocysteine <=> L-Cystathionine + H2O (R01290, EC 4.2.1.22). Catalysed by cystathionine beta-synthase: 111843683, cbsb (111851874).
2) L-Cystathionine <=> L-Cysteine. L-Cystathionine + H2O <=> L-Cysteine + Ammonia + 2-Oxobutanoate (R01001, EC 4.4.1.1). Catalysed by cystathionine gamma-lyase: cth (111858581).

[Reaction sequence 6]
1) L-Arginine => Guanidinoacetate. L-Arginine + Glycine <=> L-Ornithine + Guanidinoacetate (R00565, EC 2.1.4.1). Catalysed by glycine amidinotransferase: gatm (111844938).
2) Guanidinoacetate => Creatine. S-Adenosyl-L-methionine + Guanidinoacetate <=> S-Adenosyl-L-homocysteine + Creatine (R01883, EC 2.1.1.2). Catalysed by guanidinoacetate N-methyltransferase: gamt (111860201).
3) Creatine => Phosphocreatine. ATP + Creatine <=> ADP + Phosphocreatine (R01881, EC 2.7.3.2). Catalysed by creatine kinase: 111834235, ckmt1 (111845107), 111850308, ckba (111851039), ckmt2a (111859999); creatine kinase M-type: 111838030, ckmb (111844099), 111853456.
4) Phosphocreatine => Creatinine. Phosphocreatine <=> Creatinine + Orthophosphate (R07420). Non-enzymatic.

[Further reactions]
* Sarcosine => Glycine. Sarcosine + H2O + Oxygen <=> Glycine + Formaldehyde + Hydrogen peroxide (R00610, EC 1.5.3.1). Catalysed by sarcosine oxidase / L-pipecolate oxidase: pipox (111849800).
* Glycine <=> L-Serine. 5,10-Methylenetetrahydrofolate + Glycine + H2O <=> Tetrahydrofolate + L-Serine (R00945, EC 2.1.2.1). Catalysed by glycine hydroxymethyltransferase: shmt2 (111835308), shmt1 (111849189).
* L-Serine => Pyruvate. L-Serine <=> Pyruvate + Ammonia (R00220, EC 4.3.1.17, 4.3.1.19). Catalysed by L-serine/L-threonine ammonia-lyase: sds (111850569), sdsl (111851024).
* L-Threonine <=> Glycine. L-Threonine <=> Glycine + Acetaldehyde (R00751, EC 4.1.2.48). Catalysed by threonine aldolase: tha1 (111853240).
* Glycine => Glyoxylate. Glycine + H2O + Oxygen <=> Glyoxylate + Ammonia + Hydrogen peroxide (R00366, EC 1.4.3.3). Catalysed by D-amino-acid oxidase: dao (111854868).
* Glycine <=> Sarcosine. S-Adenosyl-L-methionine + Glycine <=> S-Adenosyl-L-homocysteine + Sarcosine (R00367, EC 2.1.1.20). Catalysed by glycine N-methyltransferase: gnmt (111834432).
* Glycine <=> L-2-Amino-3-oxobutanoic acid. Acetyl-CoA + Glycine <=> CoA + L-2-Amino-3-oxobutanoic acid (R00371, EC 2.3.1.29). Catalysed by glycine C-acetyltransferase: gcat (111853212).
* Aminoacetone => Methylglyoxal. Aminoacetone + H2O + Oxygen <=> Methylglyoxal + Ammonia + Hydrogen peroxide (R02529, EC 1.4.3.21, 1.4.3.4). Catalysed by monoamine oxidase: 111833215, maoa (111838215), 111859861; primary-amine oxidase: aoc2 (111845129).
* Glycine <=> Glyoxylate. Glycine + 2-Oxoglutarate <=> Glyoxylate + L-Glutamate (R00372, EC 2.6.1.44). Catalysed by alanine-glyoxylate transaminase / (R)-3-amino-2-methylpropionate-pyruvate transaminase: agxt2 (111852579); alanine-glyoxylate transaminase / serine-glyoxylate transaminase / serine-pyruvate transaminase: 111842953, agxtb (111849424).
* Glycine => 5-Aminolevulinate. Succinyl-CoA + Glycine <=> 5-Aminolevulinate + CoA + CO2 (R00830, EC 2.3.1.37). Catalysed by 5-aminolevulinate synthase: alas1 (111837570), 111840350, alas2 (111844758).
* Glycine <=> L-Allothreonine. L-Allothreonine <=> Glycine + Acetaldehyde (R06171, EC 4.1.2.48). Catalysed by threonine aldolase: tha1.
* L-Threonine => 2-Oxobutanoate. L-Threonine <=> 2-Oxobutanoate + Ammonia (R00996, EC 4.3.1.19). Catalysed by L-serine/L-threonine ammonia-lyase: sds, sdsl.
* L-Threonine => L-2-Amino-3-oxobutanoic acid. L-Threonine + NAD+ <=> L-2-Amino-3-oxobutanoic acid + NADH + H+ (R01465, EC 1.1.1.103). Catalysed by threonine 3-dehydrogenase: tdh (111838122).
* L-Serine <=> Hydroxypyruvate. L-Serine + Pyruvate <=> Hydroxypyruvate + L-Alanine (R00585, EC 2.6.1.51). Catalysed by alanine-glyoxylate transaminase / serine-glyoxylate transaminase / serine-pyruvate transaminase: 111842953, agxtb.
* L-Serine <=> Glycine. L-Serine + Glyoxylate <=> Hydroxypyruvate + Glycine (R00588, EC 2.6.1.45). Catalysed by alanine-glyoxylate transaminase / serine-glyoxylate transaminase / serine-pyruvate transaminase: 111842953, agxtb.
* D-Serine <=> Pyruvate. D-Serine <=> Pyruvate + Ammonia (R00221, EC 4.3.1.18). Catalysed by D-serine ammonia-lyase: 111842649.
* L-Serine => L-Cysteine. L-Serine + Hydrogen sulfide <=> L-Cysteine + H2O (R00891, EC 4.2.1.22). Catalysed by cystathionine beta-synthase: 111843683, cbsb.
* D-Glycerate <=> Hydroxypyruvate. D-Glycerate + NAD+ <=> Hydroxypyruvate + NADH + H+ (R01388, EC 1.1.1.81). Catalysed by glyoxylate/hydroxypyruvate reductase: grhpra (111833437), grhprb (111844225).
* D-Glycerate <=> Hydroxypyruvate. D-Glycerate + NADP+ <=> Hydroxypyruvate + NADPH + H+ (R01392, EC 1.1.1.79, 1.1.1.81). Catalysed by glyoxylate/hydroxypyruvate reductase: grhpra, grhprb.
* D-Glycerate => 2-Phospho-D-glycerate. D-Glycerate + ATP <=> 2-Phospho-D-glycerate + ADP (R08572, EC 2.7.1.165). Catalysed by glycerate 2-kinase: glyctk (111855842).
* 2-Phospho-D-glycerate <=> 3-Phospho-D-glycerate (R01518, EC 5.4.2.11). Catalysed by 2,3-bisphosphoglycerate-dependent phosphoglycerate mutase: pgam2 (111833222), 111848316, 111850339; bisphosphoglycerate/phosphoglycerate mutase: 111843107, 111854613.

The pathway described above: Glycine, serine and threonine metabolism - Paramormyrops kingsleyae
KEGG pathway pki00260
Class: Metabolism > Amino acid metabolism

[Modules complete in this genome]
* Serine biosynthesis, glycerate-3P => serine (M00020)
* Cysteine biosynthesis, homocysteine + serine => cysteine (M00338)
* Creatine pathway (M00047)
* Betaine biosynthesis, choline => betaine (M00555)
* Glycine cleavage system (M00621)
* Betaine metabolism, animals, betaine => glycine (M00974)
